Pathway: Virion - Bacteriophage lambda - Aquincola tertiaricarbonis
KEGG pathway ater03258
Organism: Aquincola tertiaricarbonis (Prokaryotes > Bacteria > Betaproteobacteria > Aquincola)
Projected from a reference pathway through KEGG orthologs, so not all of it need apply to this organism.
Class: Genetic Information Processing > Information processing in viruses

Genes:
MW290_12035: phage tail protein [K26973]
MW290_12025: C40 family peptidase [K26975]
MW290_12020: tail assembly protein [K26976]
